superpathway of acetate utilization and formation

Organism: Bacillus subtilis 168
Source: BsubCyc 2.6
This pathway was predicted computationally in this organism.

Identifier: ACETATEUTIL-PWY
Pathway class: Carboxylic Acid Degradation
Sub-pathways: acetate formation from acetyl-CoA I; acetate conversion to acetyl-CoA
Evidence: computational

Reactions in order:
[acetate conversion to acetyl-CoA]
1. coenzyme A + acetate + ATP => acetyl-CoA + diphosphate + AMP (EC 6.2.1.1; ACETATE--COA-LIGASE-RXN)
   enzyme: acetyl-CoA synthetase, encoded by acsA (BSU29680)
[acetate formation from acetyl-CoA I]
2. phosphate + acetyl-CoA => acetyl phosphate + coenzyme A (EC 2.3.1.8; PHOSACETYLTRANS-RXN)
   enzyme: phosphotransacetylase, encoded by pta (BSU37660)
3. ADP + acetyl phosphate => ATP + acetate (EC 2.7.2.1; ACETATEKIN-RXN)
   enzyme: acetate kinase, encoded by ackA (BSU29470)

Genes (3): acsA, pta, ackA
